A KEGG organism pathway
Organism: Pelosinus fermentans (Prokaryotes > Bacteria > other Bacillota > Pelosinus)
Projected from a reference pathway through KEGG orthologs, so not all of it need apply to this organism.

Interactions and regulation (reference wiring, genes placed by orthology):
* Key: -> activation, -| inhibition, => induced expression, =| repressed expression, --- binding, -+- dissociation, ..> indirect effect, -/- lost interaction, ... state change.
* JBW_02468 [iscS] -> JBW_01851 [moeB]

Genes:
* JBW_02468: Cysteine desulfurase [K04487; EC 2.8.1.7]
* JBW_02466: tRNA-specific 2-thiouridylase mnmA [K00566; EC 2.8.1.13]
* JBW_01079: molybdenum cofactor biosynthesis protein A [K03639; EC 4.1.99.22]
* JBW_01851: UBA/THIF-type NAD/FAD binding protein [K21029; EC 2.7.7.80]
* JBW_02779: Molybdenum cofactor biosynthesis C, bacterial-type [K03637; EC 4.6.1.17]
* JBW_02778: molybdenum cofactor synthesis domain containing protein [K03831; EC 2.7.7.75]
* JBW_02982: thiamine biosynthesis protein ThiS [K03154]

Name of this pathway: Sulfur relay system - Pelosinus fermentans
KEGG pathway pft04122
Class: Genetic Information Processing > Folding, sorting and degradation

Ubiquitin and ubiquitin-like proteins (Ubls) are signalling messengers that control many cellular functions, such as cell proliferation, apoptosis, and DNA repair. It is suggested that Ub-protein modification evolved from prokaryotic sulfurtransfer systems. Molybdenum cofactor (Moco) and thiamin are sulfur-containing cofactors whose biosynthesis includes a key sulfur transfer step that uses unique sulfur carrier proteins, MoaD and ThiS. Ubiquitin, MoaD, and ThiS are all structurally related proteins whose C-termini are activated through adenylation by homologous E1-like enzymes. s2T biosynthesis may share similar chemistry with Moco and thiamin synthesis. In Saccharomyces cerevisiae, Urm1 and Uba4 function as part of a ubl protein conjugation system, though they have sequence homology to bacterial sulfur-transfer enzymes and the ability to function in sulfur transfer.
